# Protein modification > cysteine disulfide formation > mitochondrion > disulfide carrier protein (MIA40)

Organism: Zea mays
Source: MapMan bin assignment (PLAZA 5.0)

Genes assigned to this bin (2):
- LOC100281449 (coiled-coil-helix-coiled-coil-helix domain-containing protein 4)
- LOC100285749 (coiled-coil-helix-coiled-coil-helix domain-containing protein 4)

Identifier: 18.12.3.2
Parent bin: Protein modification > cysteine disulfide formation > mitochondrion
